# Protein export - Brucella pinnipedialis B2/94
KEGG pathway bpp03060
Organism: Brucella pinnipedialis B2/94 (Prokaryotes > Bacteria > Alphaproteobacteria > Brucella)
Derived from the reference map by orthology, which does not show that the pathway is active here.
Class: Genetic Information Processing > Folding, sorting and degradation

## Genes
secY (BPI_I1261): preprotein translocase, subunit SecY [K03076]
secE (BPI_I1296): preprotein translocase, subunit SecE [K03073]
secG (BPI_I1184): preprotein translocase, subunit SecG [K03075]
BPI_I1377: bifunctional preprotein translocase, subunit SecD/SecF [K12257]
BPI_I930: SecD/SecF family protein-export membrane protein [K12257]
BPI_I929: preprotein translocase, YajC subunit [K03210]
BPI_II1079: putative inner membrane protein translocase subunit YidC [K03217]
secA (BPI_I2004): preprotein translocase, subunit SecA [K03070; EC 7.4.2.8]
secB (BPI_I2130): preprotein translocase, subunit SecB [K03071]
ffh (BPI_I1882): signal recognition particle protein [K03106; EC 3.6.5.4]
ftsY (BPI_I1993): signal recognition particle-docking protein FtsY [K03110]
tatA (BPI_I918): twin arginine translocase protein A [K03116]
tatB (BPI_I919): sec-independent translocase protein TatB [K03117]
tatC-1 (BPI_I920): sec-independent translocase protein TatC [K03118]
lepB (BPI_I695): signal peptidase I [K03100; EC 3.4.21.89]
lspA (BPI_I150): lipoprotein signal peptidase [K03101; EC 3.4.23.36]
